Cysteine biosynthesis I

Organism: Secale cereale
Source: Plant Reactome R-SCR-1119331; GO: L-cysteine biosynthetic process (GO:0019344)

Inferred computationally, by protein orthology, from the curated rice pathway; names of forms and residue numbers follow that pathway's proteins.

Parent pathway: Amino acid biosynthesis

Steps in order:

Reaction 1: Serine O-acetyltransferase
Inputs: L-Ser + Ac-CoA
Outputs: OAcSer + CoA-SH
Takes place in: cytosol
Enzyme or catalyst: Serine O-acetyltransferase, L-serine O-acetyltransferase activity (EC 2.3.1.30)
Where:
  L-Ser = L-serine zwitterion
  Ac-CoA = acetyl-CoA(4-)
  OAcSer = O-acetyl-L-serine
  CoA-SH = coenzyme A(4-)
  Serine O-acetyltransferase = any of SECCE3Rv1G0188990, SECCE5Rv1G0368040, SECCE7Rv1G0470200, SECCE1Rv1G0050410
Next: step 2

Reaction 2: Cysteine synthase
Inputs: OAcSer + H2S
Outputs: L-Cys + CH3COO-
Takes place in: cytosol
Enzyme or catalyst: Cysteine synthase, cysteine synthase activity (EC 2.5.1.47)
Where:
  H2S = hydrosulfide
  L-Cys = L-cysteine zwitterion
  CH3COO- = acetic acid
  Cysteine synthase = any of SECCE5Rv1G0297150, SECCE3Rv1G0158100

Members (6): SECCE1Rv1G0050410, SECCE3Rv1G0158100, SECCE3Rv1G0188990, SECCE5Rv1G0297150, SECCE5Rv1G0368040, SECCE7Rv1G0470200